Cytoskeleton organisation > microfilament network > actin-membrane compartment interaction > NET-type actin-membrane nexus protein families > actin-binding protein (NET2)
Eragrostis curvula, MapMan bin assignment (PLAZA 5.0)

Identifier: 20.2.5.1.2
Parent bin: Cytoskeleton organisation > microfilament network > actin-membrane compartment interaction > NET-type actin-membrane nexus protein families

Genes assigned to this bin (6):
EJB05_10373, EJB05_34207, EJB05_35903, EJB05_00302, EJB05_18677, EJB05_53859
